Lipids in Rugamonas rubra ATCC 43154
Subsystem of EMBL GEMs Rugamonas rubra ATCC 43154, a genome-scale metabolic model of Rugamonas rubra ATCC 43154. It holds 6 reactions and 5 genes.
The model file names no subsystems; reactions are grouped by the subsystem or pathway that their identifiers have in BiGG, VMH, KEGG or MetaCyc, so a group may be only a fragment of its pathway.

1. Acetyl CoA C acyltransferase  decanoyl CoA (ACACT5r_1), EC 2.3.1.16
   Acetyl-CoA + Decanoyl CoA <=> 3-Oxododecanoyl-CoA + Coenzyme A  (cytosol)
   Genes: WP_093390017.1

2. Acetyl CoA C acyltransferase  dodecanoyl CoA (ACACT6r_1)
   Acetyl-CoA + Dodecanoyl CoA n C120CoA <=> 3-Oxotetradecanoyl-CoA + Coenzyme A  (cytosol)
   Genes: WP_093390017.1

3. Acyl CoA dehydrogenase  2 methylbutnoyl CoA (ACOAD20), EC 1.3.99.2
   O2 + 2 2-Methylbutanoyl-CoA => 2 H2O + 2 Trans-2-Methylbut-2-enoyl-CoA  (cytosol)
   Genes: WP_093386700.1

4. Acyl CoA dehydrogenase  decanoyl CoA (ACOAD4_1), EC 1.1.1, 1.3.99.3
   Nicotinamide adenine dinucleotide + Decanoyl CoA <=> Trans-Dec-2-enoyl-CoA + H+ + Nicotinamide adenine dinucleotide - reduced  (cytosol)
   Genes: WP_093386348.1 or WP_093389668.1

5. Acyl CoA dehydrogenase  dodecanoyl CoA (ACOAD5_1)
   Nicotinamide adenine dinucleotide + Dodecanoyl CoA n C120CoA <=> H+ + Nicotinamide adenine dinucleotide - reduced + Trans Dodec 2 enoyl CoA  (cytosol)
   Genes: WP_093386348.1 or WP_093389668.1

6. 3 hydroxyacyl CoA dehydrogenase (HACOADr)
   Nicotinamide adenine dinucleotide + 3-Hydroxy-2-methylpropanoate => H+ + Nicotinamide adenine dinucleotide - reduced + S Methylmalonate semialdehyde  (cytosol)
   Genes: WP_093390019.1

Genes: WP_093390017.1, WP_093386700.1, WP_093386348.1, WP_093389668.1, WP_093390019.1